A KEGG organism pathway
Organism: Ruania suaedae (Prokaryotes > Bacteria > Actinomycetota > Ruania)
The steps and any description are KEGG's general ones. This genome's genes are matched to them by orthology.

[Reactions]
- Daidzin => Daidzein. Daidzin + H2O <=> Daidzein + beta-D-Glucose (R13051, EC 3.2.1.21). Catalysed by beta-glucosidase: LQF12_02990; beta-glucosidase: LQF12_11430, LQF12_01150, LQF12_03560, LQF12_13890.
- Genistin => Genistein. Genistin + H2O <=> Genistein + beta-D-Glucose (R13052, EC 3.2.1.21). Catalysed by beta-glucosidase: LQF12_02990; beta-glucosidase: LQF12_11430, LQF12_01150, LQF12_03560, LQF12_13890.
- Rutin => Isoquercitrin. Rutin + H2O <=> Isoquercitrin + beta-L-Rhamnose (R13063, EC 3.2.1.40). Catalysed by alpha-L-rhamnosidase: LQF12_15390, LQF12_00090.
- Isoquercitrin => Quercetin. Isoquercitrin + H2O <=> Quercetin + beta-D-Glucose (R13065, EC 3.2.1.21). Catalysed by beta-glucosidase: LQF12_02990; beta-glucosidase: LQF12_11430, LQF12_01150, LQF12_03560, LQF12_13890.
- Naringin => Naringenin 7-O-beta-D-glucoside. Naringin + H2O <=> Naringenin 7-O-beta-D-glucoside + beta-L-Rhamnose (R13064, EC 3.2.1.40). Catalysed by alpha-L-rhamnosidase: LQF12_15390, LQF12_00090.
- Naringenin 7-O-beta-D-glucoside => Naringenin. Naringenin 7-O-beta-D-glucoside + H2O <=> Naringenin + beta-D-Glucose (R13081, EC 3.2.1.21). Catalysed by beta-glucosidase: LQF12_02990; beta-glucosidase: LQF12_11430, LQF12_01150, LQF12_03560, LQF12_13890.

Name of this pathway: Degradation of flavonoids - Ruania suaedae
KEGG pathway rsua00946
Class: Metabolism > Biosynthesis of other secondary metabolites
